Organism: Triticum dicoccoides
Source: MapMan bin assignment (PLAZA 5.0)

Subgroup 1 (10):
- LOC119302179 (ubiquitin carboxyl-terminal hydrolase 1-like)
- TRIDC7AG033410
- TRIDC4BG064210
- LOC119338835 (ubiquitin carboxyl-terminal hydrolase 16-like)
- LOC119294713 (uncharacterized LOC119294713)
- LOC119333446 (ubiquitin carboxyl-terminal hydrolase 16-like)
- LOC119341473 (ubiquitin carboxyl-terminal hydrolase 16-like)
- LOC119310983 (ubiquitin carboxyl-terminal hydrolase 2-like)
- LOC119327466 (ubiquitin carboxyl-terminal hydrolase 16-like)
- TRIDC7BG024430

Subgroup 2 (2):
LOC119291409 LOC119284760

Subgroup 3 (2):
LOC119364284, LOC119355157

Subgroup 4 (6):
TRIDC6BG034590, LOC119316938, LOC119364457, LOC119291724, LOC119287686, LOC119355331

Subgroup 5 (8):
LOC119285659, LOC119267381, LOC119331012, TRIDC5BG004140, TRIDC5AG004000, LOC119354526, LOC119295814, LOC119363768

Subgroup 6 (2):
- LOC119268160 (ubiquitin carboxyl-terminal hydrolase 6-like)
- LOC119275983 (ubiquitin carboxyl-terminal hydrolase 6-like)

Subgroup 7 (8):
TRIDC5BG019640, LOC119277140, TRIDC4AG025240, TRIDC4BG028570, LOC119269154, TRIDC2AG034050, TRIDC5AG016510, TRIDC2BG039010

Subgroup 8 (8):
- LOC119324369 (ubiquitin carboxyl-terminal hydrolase 15-like)
- LOC119297457 (ubiquitin carboxyl-terminal hydrolase 17-like)
- LOC119335643 (ubiquitin carboxyl-terminal hydrolase 19-like)
- LOC119334666 (ubiquitin carboxyl-terminal hydrolase 17-like)
- TRIDC6AG028430
- TRIDC5BG040600
- TRIDC7BG064180
- TRIDC7AG069740

Subgroup 9 (2):
- TRIDC2AG072460
- TRIDC2BG078660

Subgroup 10 (4):
LOC119323369 LOC119336883 TRIDC6AG053590 LOC119329348

Subgroup 11 (2):
- LOC119353457 (ubiquitin carboxyl-terminal hydrolase 24-like)
- LOC119362598 (ubiquitin carboxyl-terminal hydrolase 24-like)

MapMan bin: Protein homeostasis > ubiquitin-proteasome system > ubiquitin-fold protein deconjugation > ubiquitin deconjugation > UBP deubiquitinase activities
Identifier: 19.2.3.1.1
Parent bin: Protein homeostasis > ubiquitin-proteasome system > ubiquitin-fold protein deconjugation > ubiquitin deconjugation
Child terms with annotated genes: Protein homeostasis > ubiquitin-proteasome system > ubiquitin-fold protein deconjugation > ubiquitin deconjugation > UBP deubiquitinase activities > deubiquitinase (UBP1-2) (10); Protein homeostasis > ubiquitin-proteasome system > ubiquitin-fold protein deconjugation > ubiquitin deconjugation > UBP deubiquitinase activities > deubiquitinase (UBP26) (2); Protein homeostasis > ubiquitin-proteasome system > ubiquitin-fold protein deconjugation > ubiquitin deconjugation > UBP deubiquitinase activities > deubiquitinase (UBP27) (2); Protein homeostasis > ubiquitin-proteasome system > ubiquitin-fold protein deconjugation > ubiquitin deconjugation > UBP deubiquitinase activities > deubiquitinase (UBP3-4) (6); Protein homeostasis > ubiquitin-proteasome system > ubiquitin-fold protein deconjugation > ubiquitin deconjugation > UBP deubiquitinase activities > deubiquitinase (UBP5/8-11) (8); Protein homeostasis > ubiquitin-proteasome system > ubiquitin-fold protein deconjugation > ubiquitin deconjugation > UBP deubiquitinase activities > deubiquitinase (UBP6-7) (2); Protein homeostasis > ubiquitin-proteasome system > ubiquitin-fold protein deconjugation > ubiquitin deconjugation > UBP deubiquitinase activities > deubiquitinase (UBP12-13) (8); Protein homeostasis > ubiquitin-proteasome system > ubiquitin-fold protein deconjugation > ubiquitin deconjugation > UBP deubiquitinase activities > deubiquitinase (UBP15-21) (8); Protein homeostasis > ubiquitin-proteasome system > ubiquitin-fold protein deconjugation > ubiquitin deconjugation > UBP deubiquitinase activities > deubiquitinase (UBP22) (2); Protein homeostasis > ubiquitin-proteasome system > ubiquitin-fold protein deconjugation > ubiquitin deconjugation > UBP deubiquitinase activities > deubiquitinase (UBP23) (4); Protein homeostasis > ubiquitin-proteasome system > ubiquitin-fold protein deconjugation > ubiquitin deconjugation > UBP deubiquitinase activities > deubiquitinase (UBP24) (2)
